A KEGG organism pathway
Organism: Fervidobacterium thailandense (Prokaryotes > Bacteria > Thermotogota > Fervidobacterium)
The steps and any description are KEGG's general ones. This genome's genes are matched to them by orthology.
Only part of this genome's gene assignments is listed here.

Reaction sequence 1 (genes listed for only part of it)
(1) Cob(II)yrinate a,c diamide => Adenosyl cobyrinate a,c diamide. 2 ATP + 2 Cob(II)yrinate a,c diamide + [Reduced NADPH---hemoprotein reductase] <=> 2 Triphosphate + 2 Adenosyl cobyrinate a,c diamide + [Oxidized NADPH---hemoprotein reductase] (R12184, EC 2.5.1.17). Catalysed by cob(I)alamin adenosyltransferase: cobO (U0O82_08670).
(2) Adenosyl cobyrinate a,c diamide => Adenosyl cobyrinate hexaamide. Reaction R05225.
(3) Adenosyl cobyrinate hexaamide => Adenosyl cobinamide. ATP + Adenosyl cobyrinate hexaamide + (R)-1-Aminopropan-2-ol <=> ADP + Orthophosphate + Adenosyl cobinamide (R07302, EC 6.3.1.10). Catalysed by adenosylcobinamide-phosphate synthase: cbiB (U0O82_08660).
(4) Adenosyl cobinamide => Adenosyl cobinamide phosphate. Adenosyl cobinamide + ATP <=> Adenosyl cobinamide phosphate + ADP (R05221, EC 2.7.1.156). Catalysed by adenosylcobinamide kinase / adenosylcobinamide-phosphate guanylyltransferase: cobU (U0O82_08645). Alternatively: Adenosyl cobinamide + GTP <=> Adenosyl cobinamide phosphate + GDP (R06558, EC 2.7.1.156). Catalysed by adenosylcobinamide kinase / adenosylcobinamide-phosphate guanylyltransferase: cobU.
* Alternative to steps 3-4: Adenosyl cobyrinate hexaamide => Adenosyl cobinamide phosphate. Adenosyl cobyrinate hexaamide + D-1-Aminopropan-2-ol O-phosphate + ATP <=> Adenosyl cobinamide phosphate + ADP + Orthophosphate (R06529, EC 6.3.1.10). Catalysed by adenosylcobinamide-phosphate synthase: cbiB.
(5) Adenosyl cobinamide phosphate => Adenosine-GDP-cobinamide. Adenosyl cobinamide phosphate + GTP <=> Adenosine-GDP-cobinamide + Diphosphate (R05222, EC 2.7.7.62). Catalysed by adenosylcobinamide kinase / adenosylcobinamide-phosphate guanylyltransferase: cobU.
(6) New starting compound: Dimethylbenzimidazole => N1-(5-Phospho-alpha-D-ribosyl)-5,6-dimethylbenzimidazole. Nicotinate D-ribonucleotide + Dimethylbenzimidazole <=> Nicotinate + N1-(5-Phospho-alpha-D-ribosyl)-5,6-dimethylbenzimidazole + H+ (R04148, EC 2.4.2.21). Catalysed by nicotinate-nucleotide--dimethylbenzimidazole phosphoribosyltransferase: cobT (U0O82_08640).
(7) N1-(5-Phospho-alpha-D-ribosyl)-5,6-dimethylbenzimidazole => alpha-Ribazole. Reaction R04594.
(8) Adenosine-GDP-cobinamide + alpha-Ribazole => Cobamide coenzyme. Cobamide coenzyme + GMP <=> Adenosine-GDP-cobinamide + alpha-Ribazole (R05223, EC 2.7.8.26). Catalysed by adenosylcobinamide-GDP ribazoletransferase: U0O82_08655.

Further reactions
* L-Glutamate => L-Glutamyl-tRNA(Glu). tRNA(Glu) + L-Glutamate + ATP <=> L-Glutamyl-tRNA(Glu) + Diphosphate + AMP (R05578, EC 6.1.1.17). Catalysed by glutamyl-tRNA synthetase: gltX (U0O82_06670).
* Cob(I)yrinate a,c diamide => Adenosyl cobyrinate a,c diamide. Cob(I)yrinate a,c diamide + ATP <=> Adenosyl cobyrinate a,c diamide + Triphosphate (R05220, EC 2.5.1.17). Catalysed by cob(I)alamin adenosyltransferase: cobO.
* Cob(I)alamin => Cobamide coenzyme. ATP + Cob(I)alamin <=> Triphosphate + Cobamide coenzyme (R01492, EC 2.5.1.17). Catalysed by cob(I)alamin adenosyltransferase: cobO.
* Cobinamide => Adenosyl cobinamide. ATP + Cobinamide <=> Triphosphate + Adenosyl cobinamide (R07268, EC 2.5.1.17). Catalysed by cob(I)alamin adenosyltransferase: cobO.

This pathway is Porphyrin metabolism - Fervidobacterium thailandense.
KEGG pathway fthl00860
Class: Metabolism > Metabolism of cofactors and vitamins

Porphyrins are a group of chemical compounds with the backbone ring structure consisting of four linked pyrrole units. Metal complexes of porphyrins, as well as those of corrinoids with the one-carbon shorter ring structure, play important biological roles. They include iron-containing heme, magnesium-containing chlorophyll, nickel-containing coenzyme F430 and cobalt-containing cobamide (such as vitamin B12 coenzyme) as shown in this map.
